# Protein modification > S-nitrosylation > protein-S-nitrosothiol reductase (TRX5)

Organism: Magnolia biondii
Source: MapMan bin assignment (PLAZA 5.0)

Genes assigned to this bin (2):
- MBI01_g12891_MAGBIO
- MBI01_g01266_MAGBIO

Identifier: 18.7.2
Parent bin: Protein modification > S-nitrosylation
